Organism: Actinidia chinensis
Source: MapMan bin assignment (PLAZA 5.0)

Genes assigned to this bin (5):
Actinidia22408, Actinidia22988, Actinidia31660, Actinidia36336, Actinidia36768

MapMan bin: Enzyme classification > EC_1 oxidoreductases > EC_1.8 oxidoreductase acting on sulfur group of donor
Identifier: 50.1.8
Parent bin: Enzyme classification > EC_1 oxidoreductases
